Vesicle trafficking > endocytic trafficking > Retromer-mediated protein recycling
Populus trichocarpa, MapMan bin assignment (PLAZA 5.0)

Identifier: 22.4.2
Parent bin: Vesicle trafficking > endocytic trafficking
Child terms with annotated genes: Vesicle trafficking > endocytic trafficking > Retromer-mediated protein recycling > Retromer complex (10); Vesicle trafficking > endocytic trafficking > Retromer-mediated protein recycling > regulatory factor (SNX1) (2); Vesicle trafficking > endocytic trafficking > Retromer-mediated protein recycling > regulatory factor (SNX2) (1); Vesicle trafficking > endocytic trafficking > Retromer-mediated protein recycling > BLOC-1 regulatory complex (2)

Vesicle trafficking > endocytic trafficking > Retromer-mediated protein recycling > Retromer complex (10):
- LOC18099161 (vacuolar protein sorting-associated protein 35A)
- LOC18107896 (vacuolar protein sorting-associated protein 26B)
- LOC7488176 (vacuolar protein sorting-associated protein 26A)
- LOC7487240 (vacuolar protein sorting-associated protein 26B)
- LOC7483595 (vacuolar protein sorting-associated protein 29)
- LOC7496914 (vacuolar protein sorting-associated protein 35B)
- LOC18095280 (vacuolar protein sorting-associated protein 29)
- LOC18094945 (vacuolar protein sorting-associated protein 26A)
- LOC7474825 (uncharacterized LOC7474825)
- LOC7485605 (vacuolar protein sorting-associated protein 35B)

Vesicle trafficking > endocytic trafficking > Retromer-mediated protein recycling > regulatory factor (SNX1) (2):
LOC7467568, LOC7492244

Vesicle trafficking > endocytic trafficking > Retromer-mediated protein recycling > regulatory factor (SNX2) (1):
- LOC7498144 (sorting nexin 2B)

Vesicle trafficking > endocytic trafficking > Retromer-mediated protein recycling > BLOC-1 regulatory complex (2):
LOC127904211 LOC18107458
